2599927.4 (emmamglass/ProbioticsAndWomensHealth): Cysteine and methionine metabolism
Organism: Francisella salimarina
21 reactions and 18 genes.
The model file names no subsystems; reactions are grouped by the subsystem or pathway that their identifiers have in BiGG, VMH, KEGG or MetaCyc, so a group may be only a fragment of its pathway.
Gene identifiers with a prefix, such as frt:F7308_0217, appear to be sequence matches in KEGG and can belong to other species.

- L-Serine + Acetyl-CoA <-> O-Acetyl-L-serine + CoA in the cytosol. Serine Acetyltransferase (EC 2.3.1.30), encoded by frt:F7308_0217.
- H2S + O-Acetyl-L-serine -> Acetate + L-Cysteine in the cytosol. Cysteine Synthase (EC 2.5.1.47, 2.5.1.65), encoded by fmi:F0R74_09525.
- L-Glutamate + Mercaptopyruvate <-> 2-Oxoglutarate + L-Cysteine in the cytosol. CGT (EC 2.6.1.1, 2.6.1.3), encoded by frt:F7308_1871 or frt:F7308_1226 or fmi:F0R74_00445.
- 2-Oxoglutarate + L-Cysteate <-> 3-Sulfopyruvate + L-Glutamate in the cytosol. L-Cysteate:2-oxoglutarate aminotransferase (EC 2.6.1.1), encoded by frt:F7308_1871 or frt:F7308_1226 or fmi:F0R74_00445.
- 2-Oxoglutarate + 3-Sulfinoalanine <-> 3-Sulfinopyruvate + L-Glutamate in the cytosol. 3-Sulfino-L-Alanine:2-Oxoglutarate Aminotransferase (EC 2.6.1.1), encoded by frt:F7308_1871 or frt:F7308_1226 or fmi:F0R74_00445.
- 4-methylthio 2-oxobutyrate + L-Glutamate <-> 2-Oxoglutarate + L-Methionine in the cytosol. 2-keto-4-methylthiobutyrate transamination (EC 2.6.1.5, 2.6.1.57), encoded by mdv:C5Q96_00430.
- L-Methionine + H2O + ATP -> Phosphate + PPi + S-Adenosyl-L-methionine + H+ in the cytosol. Methionine Adenosyltransferase (EC 2.5.1.6), encoded by fpz:LA55_1834.
- DNA cytosine + S-Adenosyl-L-methionine <-> DNA 5-methylcytosine + S-Adenosyl-homocysteine + H+ in the cytosol. DNA (cytosine-5-)-methyltransferase (EC 2.1.1.37), encoded by ank:AnaeK_3948.
- H2O + S-Adenosyl-homocysteine <-> S-Ribosylhomocysteine + Adenine in the cytosol. S-Adenosyl-L-homocysteine homocysteinylribohydrolase (EC 3.2.2.9), encoded by fmi:F0R74_00845.
- methylthioribose-1-phosphate + Adenine -> 5-Methylthioadenosine + Phosphate in the cytosol. S-Methyl-5'-Thioadenosine:Phosphate S-Methyl-5-Thio-Alpha-D-Ribosyl-Transferase (EC 2.4.2.28), encoded by bex:A11Q_868.
- H2O + 5-Methylthioadenosine <-> 5-Methylthio-D-ribose + Adenine in the cytosol. 5'-methylthioadenosine nucleosidase (EC 3.2.2.16, 3.2.2.9), encoded by fmi:F0R74_00845.
- H2O + L-Methionine -> 2-Oxobutyrate + NH3 + MTTL in the cytosol. L-Methionine Methanethiol-Lyase (Deaminating;2-Oxobutanoate-Forming) (EC 4.4.1.11), no gene assigned.
- (2R)-3-Sulfolactate + NAD <-> NADH + H+ + 3-Sulfopyruvate in the cytosol. (R)-2-hydroxyacid:NAD+ oxidoreductase (EC 1.1.1.272, 1.1.1.337), encoded by frt:F7308_1265.
- H2O + L-Cysteine -> NH3 + Pyruvate + H+ + H2S in the cytosol. L-Cysteine Hydrogen-Sulfide-Lyase (Deaminating; Pyruvate-Forming) (EC 4.1.99.1, 4.4.1.1, 4.4.1.28), encoded by fmi:F0R74_09040 or mfs:MFS40622_1642.
- Mercaptopyruvate + Sulfite <-> Pyruvate + H2S2O3 in the cytosol. 3-Mercaptopyruvate:cyanide sulfurtransferase (EC 2.8.1.2), encoded by fmi:F0R74_08985.
- L-Cystine + H2O <-> Thiocysteine + NH3 + Pyruvate in the cytosol. L-Cystine L-Cysteine-Lyase (Deaminating) (EC 4.4.1.1, 4.4.1.8), encoded by fmi:F0R74_09040.
- H2S + O-Acetyl-L-homoserine -> Acetate + Homocysteine in the cytosol. O-Acetyl-L-Homoserine:Hydrogen Sulfide S-(3-Amino-3-Carboxypropyl)Transferase (EC 2.5.1.49, 4.2.99.10), encoded by fph:Fphi_0333.
- 3-Sulfinoalanine + H+ <-> Sulfur dioxide + L-Alanine in the cytosol. 3-Sulfino-L-alanine 4-carboxy-lyase (EC 4.1.1.12), encoded by fmi:F0R74_00170.
- L-Serine <-> Dehydroalanine + H2O in the cytosol. L-Serine hydro-lyase (deaminating) (EC 4.3.1.17), encoded by fmi:F0R74_01945.
- Succinyl-CoA + L-Homoserine -> O-Succinyl-L-homoserine + CoA in the cytosol. Homoserine O-Succinyltransferase (EC 2.3.1.46), encoded by fpj:LA02_1943.
- Acetyl-CoA + L-Homoserine -> O-Acetyl-L-homoserine + CoA in the cytosol. Acetyl-CoA:L-homoserine O-acetyltransferase (EC 2.3.1.31), encoded by fpj:LA02_1943.

Genes: frt:F7308_0217, fmi:F0R74_08985, bex:A11Q_868, fmi:F0R74_00170, frt:F7308_1871, frt:F7308_1226, fmi:F0R74_00445, fpz:LA55_1834, fmi:F0R74_00845, fmi:F0R74_01945, mdv:C5Q96_00430, fpj:LA02_1943, frt:F7308_1265, fmi:F0R74_09040, mfs:MFS40622_1642, fph:Fphi_0333, fmi:F0R74_09525, ank:AnaeK_3948